Organism: Cucumis sativus
Source: CucumberCyc enzyme list, placed on PMN pathways by enzyme name (computationally predicted pathway/genome database)

Reactions in order:
1. H+ + teasterone + NADPH + dioxygen => 7-oxateasterone + NADP+ + H2O (EC 1.14.13)
   no enzyme is linked to this step in the database
2. 7-oxateasterone => 7-oxatyphasterol
   no enzyme is linked to this step in the database
3. H+ + typhasterol + NADPH + dioxygen => 7-oxatyphasterol + NADP+ + H2O (EC 1.14.13)
   no enzyme is linked to this step in the database
4. campesterol => campest-4-en-3β-ol (EC 5.3.3.1)
   no enzyme is linked to this step in the database
5. campest-4-en-3β-ol + NAD+ => campest-4-en-3-one + NADH + H+ (EC 1.1.1.357)
   no enzyme is linked to this step in the database
6. H+ + campest-4-en-3-one + dioxygen + NADPH => (22α)-hydroxy-campest-4-en-3-one + H2O + NADP+ (EC 1.14.13)
   enzyme: campest-4-en-3-one hydroxylase, encoded by Cucsa.201380, Cucsa.011080
7. H+ + campesterol + dioxygen + NADPH => (22α)-hydroxy-campesterol + H2O + NADP+ (EC 1.14.13)
   enzyme: campesterol,NADPH:oxygen oxidoreductase, encoded by Cucsa.201380, Cucsa.011080
8. (22α)-hydroxy-campesterol + an oxidized electron carrier => (22α)-hydroxy-campest-4-en-3-one + a reduced two electron carrier (EC 1.1.99)
   no enzyme is linked to this step in the database
9. H+ + (22α)-hydroxy-campest-4-en-3-one + NADPH => (22S,24R)-22-hydroxy-5α-ergostan-3-one + NADP+ (EC 1.3.1)
   no enzyme is linked to this step in the database
   follows step 6
10. H+ + campest-4-en-3-one + NADPH => (5α)-campestan-3-one + NADP+ (EC 1.3.1)
   no enzyme is linked to this step in the database
   follows step 5
11. H+ + (5α)-campestan-3-one + dioxygen + NADPH => (22S,24R)-22-hydroxy-5α-ergostan-3-one + H2O + NADP+ (EC 1.14.13)
   no enzyme is linked to this step in the database
12. (22S,24R)-22-hydroxy-5α-ergostan-3-one + a reduced two electron carrier => 6-deoxocathasterone + an oxidized electron carrier (EC 1.1)
   no enzyme is linked to this step in the database
   follows step 9
13. (5α)-campestan-3-one + a reduced two electron carrier => campestanol + an oxidized electron carrier (EC 1.1)
   no enzyme is linked to this step in the database
   follows step 10
14. H+ + campestanol + dioxygen + NADPH => 6-deoxocathasterone + H2O + NADP+ (EC 1.14.13)
   enzyme: campestanol hydroxylase, encoded by Cucsa.201380, Cucsa.011080
15. 6-deoxocathasterone + dioxygen + a reduced two electron carrier => 6-deoxoteasterone + H2O + an oxidized electron carrier (EC 1.14.99)
   enzyme: 6-deoxocathasterone hydroxylase, encoded by Cucsa.368630
   follows step 12
16. 6-deoxoteasterone + an oxidized electron carrier => 3-dehydro-6-deoxoteasterone + a reduced two electron carrier (EC 1.1)
   no enzyme is linked to this step in the database
17. (22S,24R)-22-hydroxy-5α-ergostan-3-one + dioxygen + NADPH + H+ => 3-dehydro-6-deoxoteasterone + NADP+ + H2O (EC 1.14.13.112)
   enzyme: (22S)-22-hydroxy-5alpha-campestan-3-one C-23 hydroxylase, encoded by Cucsa.341240, Cucsa.360620, Cucsa.043240
   follows step 9
18. H+ + (22α)-hydroxy-campest-4-en-3-one + NADPH + dioxygen => (22R,23R)-22,23-dihydroxy-campest-4-en-3-one + NADP+ + H2O (EC 1.14.13)
   enzyme: (22S)-22-hydroxy-campest-4-en-3-one C-23 hydroxylase, encoded by Cucsa.341240, Cucsa.360620, Cucsa.043240
   follows step 8
19. H+ + (22α)-hydroxy-campesterol + NADPH + dioxygen => (22R,23R)-22,23-dihydroxycampesterol + NADP+ + H2O (EC 1.14.13)
   enzyme: (22S)-22-hydroxy-campesterol C-23 hydroxylase, encoded by Cucsa.341240, Cucsa.360620, Cucsa.043240
   follows step 7
20. (22R,23R)-22,23-dihydroxycampesterol + an oxidized electron carrier => (22R,23R)-22,23-dihydroxy-campest-4-en-3-one + a reduced two electron carrier (EC 1.1.99)
   no enzyme is linked to this step in the database
21. (22R,23R)-22,23-dihydroxy-campest-4-en-3-one + a reduced two electron carrier => 3-dehydro-6-deoxoteasterone + an oxidized electron carrier (EC 1.1)
   no enzyme is linked to this step in the database
   follows step 18
22. 3-dehydro-6-deoxoteasterone + a reduced two electron carrier => 6-deoxotyphasterol + an oxidized electron carrier (EC 1.1)
   no enzyme is linked to this step in the database
   follows step 17, 16
23. a reduced two electron carrier + (22S,24R)-22-hydroxy-5α-ergostan-3-one => 3-epi-6-deoxocathasterone + an oxidized electron carrier (EC 1.1.99)
   no enzyme is linked to this step in the database
   follows step 9
24. H+ + 3-epi-6-deoxocathasterone + NADPH + dioxygen => 6-deoxotyphasterol + NADP+ + H2O (EC 1.14.13)
   enzyme: 3-epi-6-deoxocathasterone C-23 hydroxylase, encoded by Cucsa.341240, Cucsa.360620, Cucsa.043240

Genes (6): Cucsa.201380, Cucsa.011080, Cucsa.368630, Cucsa.341240, Cucsa.360620, Cucsa.043240

This is the pathway superpathway of C28 brassinosteroid biosynthesis

Identifier: PWY-6544
Sub-pathways: brassinosteroid biosynthesis II
Evidence in the reference record: experimental
References: PMID 17138693, 12529536

Summary (from the reference record of this pathway):
Brassinosteroids (BRs) are steroidal hormones that regulate the growth and development of plants. The most abundant and widely occurring BRs are C28 steroids, and among them, brassinolide (BL) is the most biologically active one. The biosynthesis pathway of BL was initially elucidated by extensive metabolic studies which suggested parallel-branched pathways, namely the early and late C-6 oxidation pathways (brassinosteroid biosynthesis I). In all plant species examined to date, the 6-deoxo intermediates are predominant indicating that the late C-6 oxidation branch is the main route. Following the identification and biochemical characterization of CYP P450s involved in BR biosynthesis, an early C-22 oxidation branch (brassinosteroid biosynthesis II) was proposed which was indicated to be the dominant route leading to BL biosynthesis. More recently, a new shortcut via C-23 hydroxylation following C-22 oxidation was demonstrated (brassinosteroid biosynthesis II). Additional modifications (for example, lactonization) of the intermediates have also been reported [PMID 18685225]. The BL biosynthesis pathway may be best represented as a grid where substantial interconnections between the different proposed routes exist [PMID 17138693, 12529536].
